Vitamin B2 metabolism in Clostridium stercorarium subsp leptospartum DSM 9219
Subsystem of AGORA2 Clostridium stercorarium subsp leptospartum DSM 9219, a genome-scale metabolic model of Clostridium stercorarium subsp leptospartum DSM 9219, version 2.01. It holds 3 reactions and 3 genes.

- ATP + GTP -> AMP + Guanosine 3-diphosphate 5-triphosphate + H+ in the cytosol. GTP diphosphokinase (EC 2.7.6.5), encoded by CSTERLE_RS06625 or CSTERLE_RS11445.
- ATP + Riboflavin -> ADP + FMN + H+ in the cytosol. Riboflavin Kinase (EC 2.7.1.26), encoded by CSTERLE_RS05120 and CSTERLE_RS05120.
- ATP + FMN + H+ -> FAD + Diphosphate in the cytosol. FMN Adenylyltransferase (EC 2.7.7.2), encoded by CSTERLE_RS05120 and CSTERLE_RS05120.

Genes: CSTERLE_RS05120, CSTERLE_RS06625, CSTERLE_RS11445